ammonium transport

Organism: Carica papaya
Source: PapayaCyc enzyme list, placed on PMN pathways by enzyme name (computationally predicted pathway/genome database)

Reactions in order:
1. ammonium [out] => ammonium [in]
   enzyme: ammonium transporter, encoded by EVM.TU.SUPERCONTIG_437.2, EVM.TU.SUPERCONTIG_59.35, EVM.TU.SUPERCONTIG_6.321, EVM.TU.SUPERCONTIG_6.322, EVM.TU.SUPERCONTIG_120.31

Genes (5): EVM.TU.SUPERCONTIG_437.2, EVM.TU.SUPERCONTIG_59.35, EVM.TU.SUPERCONTIG_6.321, EVM.TU.SUPERCONTIG_6.322, EVM.TU.SUPERCONTIG_120.31

Identifier: PWY-5986
Pathway class: Nitrogen Compound Metabolism; Transport
Evidence in the reference record: experimental
References: PMID 17026539

Summary (from the reference record of this pathway):
Ammonium transport is necessary to transport ammonium from the soil into the root plasma. They play a role in making available ammonium for several metabolic processes, like the conversion of glycine to serine in the photorespiratory nitrogen cycle, deamination of pheylalanine, and degradation of amino acids. The protonated form of ammonium is the one that is available from the soil. It is common in the cytosol, mitochondria, vacoules and in the phloem and xylem of plants. Physiological studies have shown that there are two types of ammonium transporters, HAT and LAT i.e high and low affinity transporters in plants [PMID 1261225]. The expression of these transporters in shoots and roots indicate that they could be involved in intracellular transport within the plant in addition to transporting ammonium from the soil across the root plasma membrane [PMID 14701935]. These are transmembrane proteins belonging to ammonium transporter/methylamine permease/rhesus (AMT/MEP/Rh) protein family, present in all organisms [PMID 17026539].
